# Solute transport > carrier-mediated transport > plastidial nitrite transporter (NITR2)

Organism: Salvia bowleyana
Source: MapMan bin assignment (PLAZA 5.0)

Genes assigned to this bin (1):
- SalBow7G0869

Identifier: 24.2.23
Parent bin: Solute transport > carrier-mediated transport
